cokagem C.okamuranus carotenoid curated: D-myo-inositol (1,4,5)-trisphosphate degradation
Organism: Cladosiphon okamuranus
3 reactions and 14 genes.

- H2O + D-myo-inositol (1,4,5)-trisphosphate -> phosphate + D-myo-inositol (1,4)-bisphosphate in the cytosol. inositol-polyphosphate 5-phosphatase, encoded by (g14354.t1) or (g9769.t1) or (g6326.t1) or (g13457.t1) or (g8284.t1) or (g8283.t1).
- D-myo-inositol (1,4)-bisphosphate + H2O -> phosphate + 1D-myo-inositol 4-monophosphate in the cytosol. inositol 1,4-bisphosphate 1-phosphatase, encoded by g5839.t1.
- H2O + 1D-myo-inositol 4-monophosphate -> myo-inositol + phosphate in the cytosol. myo-inositol-4-phosphate monophosphatase, encoded by (g4007.t1) or (g9197.t1) or (g8328.t1) or (g8455.t1) or (g13635.t1) or (g11499.t1) or (g11499.t2).

Genes: g14354.t1, g9769.t1, g6326.t1, g13457.t1, g8284.t1, g8283.t1, g5839.t1, g4007.t1, g9197.t1, g8328.t1, g8455.t1, g13635.t1, g11499.t1, g11499.t2